Organism: Humulus lupulus
Source: PlantRegMap (part 2 of 2)
Method: promoter scan with the factor's binding motif, no further support

Genes with the motif in their promoter, continued:
HL.SW.v1.0.G030126, HL.SW.v1.0.G018288, HL.SW.v1.0.G003116, HL.SW.v1.0.G032899, HL.SW.v1.0.G024990, HL.SW.v1.0.G001407, HL.SW.v1.0.G044741, HL.SW.v1.0.G026106, HL.SW.v1.0.G007591, HL.SW.v1.0.G004890, HL.SW.v1.0.G037017, HL.SW.v1.0.G001356, HL.SW.v1.0.G010204, HL.SW.v1.0.G021263, HL.SW.v1.0.G046647, HL.SW.v1.0.G022866, HL.SW.v1.0.G029489, HL.SW.v1.0.G033298, HL.SW.v1.0.G041836, HL.SW.v1.0.G005760, HL.SW.v1.0.G033219, HL.SW.v1.0.G035600, HL.SW.v1.0.G011208, HL.SW.v1.0.G026696, HL.SW.v1.0.G039464,
HL.SW.v1.0.G013814, HL.SW.v1.0.G006701, HL.SW.v1.0.G030919, HL.SW.v1.0.G030157, HL.SW.v1.0.G002082, HL.SW.v1.0.G018547, HL.SW.v1.0.G030830, HL.SW.v1.0.G039310, HL.SW.v1.0.G024070, HL.SW.v1.0.G032672, HL.SW.v1.0.G014384, HL.SW.v1.0.G037242, HL.SW.v1.0.G029256, HL.SW.v1.0.G025685, HL.SW.v1.0.G018160, HL.SW.v1.0.G034789, HL.SW.v1.0.G025796, HL.SW.v1.0.G000486, HL.SW.v1.0.G006516, HL.SW.v1.0.G032695, HL.SW.v1.0.G036986, HL.SW.v1.0.G022980, HL.SW.v1.0.G005395, HL.SW.v1.0.G005448, HL.SW.v1.0.G028664,
HL.SW.v1.0.G039680, HL.SW.v1.0.G015406, HL.SW.v1.0.G041862, HL.SW.v1.0.G008169, HL.SW.v1.0.G029083, HL.SW.v1.0.G046177, HL.SW.v1.0.G005605, HL.SW.v1.0.G021613, HL.SW.v1.0.G001310, HL.SW.v1.0.G033840, HL.SW.v1.0.G035622, HL.SW.v1.0.G033345, HL.SW.v1.0.G015678, HL.SW.v1.0.G006587, HL.SW.v1.0.G036248, HL.SW.v1.0.G019292, HL.SW.v1.0.G027036, HL.SW.v1.0.G017653, HL.SW.v1.0.G038609, HL.SW.v1.0.G000719, HL.SW.v1.0.G001426, HL.SW.v1.0.G044473, HL.SW.v1.0.G043455, HL.SW.v1.0.G018370, HL.SW.v1.0.G002596,
HL.SW.v1.0.G003842, HL.SW.v1.0.G043058, HL.SW.v1.0.G027496, HL.SW.v1.0.G023036, HL.SW.v1.0.G029043, HL.SW.v1.0.G037425, HL.SW.v1.0.G006384, HL.SW.v1.0.G031667, HL.SW.v1.0.G004620, HL.SW.v1.0.G026545, HL.SW.v1.0.G038545, HL.SW.v1.0.G039647, HL.SW.v1.0.G036825, HL.SW.v1.0.G029914, HL.SW.v1.0.G005858, HL.SW.v1.0.G044117, HL.SW.v1.0.G001965, HL.SW.v1.0.G002289, HL.SW.v1.0.G009186, HL.SW.v1.0.G038406, HL.SW.v1.0.G029866, HL.SW.v1.0.G022216, HL.SW.v1.0.G004551, HL.SW.v1.0.G035374, HL.SW.v1.0.G015236,
HL.SW.v1.0.G028782, HL.SW.v1.0.G037718, HL.SW.v1.0.G000261, HL.SW.v1.0.G018149, HL.SW.v1.0.G039340, HL.SW.v1.0.G023497, HL.SW.v1.0.G017627, HL.SW.v1.0.G026156, HL.SW.v1.0.G028686, HL.SW.v1.0.G010704, HL.SW.v1.0.G033745, HL.SW.v1.0.G000443, HL.SW.v1.0.G025734, HL.SW.v1.0.G008781, HL.SW.v1.0.G006817, HL.SW.v1.0.G038194, HL.SW.v1.0.G021825, HL.SW.v1.0.G034951, HL.SW.v1.0.G016132, HL.SW.v1.0.G032087, HL.SW.v1.0.G005150, HL.SW.v1.0.G035647, HL.SW.v1.0.G008996, HL.SW.v1.0.G017073, HL.SW.v1.0.G026678,
HL.SW.v1.0.G030799, HL.SW.v1.0.G005798, HL.SW.v1.0.G026981, HL.SW.v1.0.G030037, HL.SW.v1.0.G030560, HL.SW.v1.0.G008552, HL.SW.v1.0.G008289, HL.SW.v1.0.G000670, HL.SW.v1.0.G008301, HL.SW.v1.0.G005614, HL.SW.v1.0.G028684, HL.SW.v1.0.G038285, HL.SW.v1.0.G023907, HL.SW.v1.0.G017142, HL.SW.v1.0.G003711, HL.SW.v1.0.G003254, HL.SW.v1.0.G002790, HL.SW.v1.0.G025983, HL.SW.v1.0.G032556, HL.SW.v1.0.G008457, HL.SW.v1.0.G021033, HL.SW.v1.0.G021191, HL.SW.v1.0.G024838, HL.SW.v1.0.G037162, HL.SW.v1.0.G026508,
HL.SW.v1.0.G029742, HL.SW.v1.0.G035682, HL.SW.v1.0.G017953, HL.SW.v1.0.G010240, HL.SW.v1.0.G041305, HL.SW.v1.0.G020251, HL.SW.v1.0.G045428, HL.SW.v1.0.G000898, HL.SW.v1.0.G005134, HL.SW.v1.0.G036128, HL.SW.v1.0.G011943, HL.SW.v1.0.G003601, HL.SW.v1.0.G035826, HL.SW.v1.0.G014064, HL.SW.v1.0.G036890, HL.SW.v1.0.G028934, HL.SW.v1.0.G016348, HL.SW.v1.0.G042529, HL.SW.v1.0.G012277, HL.SW.v1.0.G024757, HL.SW.v1.0.G024402, HL.SW.v1.0.G012699, HL.SW.v1.0.G021790, HL.SW.v1.0.G012634, HL.SW.v1.0.G010787,
HL.SW.v1.0.G003077, HL.SW.v1.0.G040855, HL.SW.v1.0.G030989, HL.SW.v1.0.G011042, HL.SW.v1.0.G032560, HL.SW.v1.0.G036350, HL.SW.v1.0.G030218, HL.SW.v1.0.G012641, HL.SW.v1.0.G007020, HL.SW.v1.0.G044112, HL.SW.v1.0.G036827, HL.SW.v1.0.G014767, HL.SW.v1.0.G009537, HL.SW.v1.0.G019531, HL.SW.v1.0.G000392, HL.SW.v1.0.G020478, HL.SW.v1.0.G039962, HL.SW.v1.0.G025222, HL.SW.v1.0.G008736, HL.SW.v1.0.G030215, HL.SW.v1.0.G025342, HL.SW.v1.0.G017295, HL.SW.v1.0.G025799, HL.SW.v1.0.G027667, HL.SW.v1.0.G014324,
HL.SW.v1.0.G011726, HL.SW.v1.0.G042130, HL.SW.v1.0.G021725, HL.SW.v1.0.G036951, HL.SW.v1.0.G002162, HL.SW.v1.0.G001665, HL.SW.v1.0.G012663, HL.SW.v1.0.G014448, HL.SW.v1.0.G019411, HL.SW.v1.0.G019287, HL.SW.v1.0.G022124, HL.SW.v1.0.G026513, HL.SW.v1.0.G017703, HL.SW.v1.0.G033361, HL.SW.v1.0.G042094, HL.SW.v1.0.G011182, HL.SW.v1.0.G039285, HL.SW.v1.0.G033904, HL.SW.v1.0.G029405, HL.SW.v1.0.G022691, HL.SW.v1.0.G002319, HL.SW.v1.0.G005052, HL.SW.v1.0.G020029, HL.SW.v1.0.G020752, HL.SW.v1.0.G017031,
HL.SW.v1.0.G028816, HL.SW.v1.0.G005661, HL.SW.v1.0.G021445, HL.SW.v1.0.G039076, HL.SW.v1.0.G007537, HL.SW.v1.0.G031995, HL.SW.v1.0.G031208, HL.SW.v1.0.G027762, HL.SW.v1.0.G038718, HL.SW.v1.0.G037978, HL.SW.v1.0.G014941, HL.SW.v1.0.G024257, HL.SW.v1.0.G042607, HL.SW.v1.0.G025190, HL.SW.v1.0.G036045, HL.SW.v1.0.G032984, HL.SW.v1.0.G035105, HL.SW.v1.0.G013545, HL.SW.v1.0.G001973, HL.SW.v1.0.G041790, HL.SW.v1.0.G011496, HL.SW.v1.0.G018210, HL.SW.v1.0.G021192, HL.SW.v1.0.G010035, HL.SW.v1.0.G016876,
HL.SW.v1.0.G038187, HL.SW.v1.0.G018662, HL.SW.v1.0.G041402, HL.SW.v1.0.G035765, HL.SW.v1.0.G033591, HL.SW.v1.0.G038401, HL.SW.v1.0.G024596, HL.SW.v1.0.G030692, HL.SW.v1.0.G023776, HL.SW.v1.0.G022188, HL.SW.v1.0.G028138, HL.SW.v1.0.G004816, HL.SW.v1.0.G003013, HL.SW.v1.0.G026047, HL.SW.v1.0.G007145, HL.SW.v1.0.G037173, HL.SW.v1.0.G005324, HL.SW.v1.0.G032717, HL.SW.v1.0.G011678, HL.SW.v1.0.G023929, HL.SW.v1.0.G000472, HL.SW.v1.0.G004110, HL.SW.v1.0.G016958, HL.SW.v1.0.G031341, HL.SW.v1.0.G037959,
HL.SW.v1.0.G012312, HL.SW.v1.0.G024472, HL.SW.v1.0.G025332, HL.SW.v1.0.G011858, HL.SW.v1.0.G007929, HL.SW.v1.0.G012675, HL.SW.v1.0.G015020, HL.SW.v1.0.G010025, HL.SW.v1.0.G005525, HL.SW.v1.0.G022173, HL.SW.v1.0.G030338, HL.SW.v1.0.G037075, HL.SW.v1.0.G006883, HL.SW.v1.0.G000592, HL.SW.v1.0.G006936, HL.SW.v1.0.G020163, HL.SW.v1.0.G042621, HL.SW.v1.0.G035072, HL.SW.v1.0.G013379, HL.SW.v1.0.G016522, HL.SW.v1.0.G005318, HL.SW.v1.0.G040120, HL.SW.v1.0.G017435, HL.SW.v1.0.G033901, HL.SW.v1.0.G001753,
HL.SW.v1.0.G028039, HL.SW.v1.0.G016515, HL.SW.v1.0.G030090, HL.SW.v1.0.G008193, HL.SW.v1.0.G042277, HL.SW.v1.0.G004706, HL.SW.v1.0.G045203, HL.SW.v1.0.G037418, HL.SW.v1.0.G007196, HL.SW.v1.0.G031352, HL.SW.v1.0.G022432, HL.SW.v1.0.G017613, HL.SW.v1.0.G037186, HL.SW.v1.0.G017871, HL.SW.v1.0.G030148, HL.SW.v1.0.G040941, HL.SW.v1.0.G033532, HL.SW.v1.0.G031553, HL.SW.v1.0.G012007, HL.SW.v1.0.G039442, HL.SW.v1.0.G028942, HL.SW.v1.0.G037639, HL.SW.v1.0.G014733, HL.SW.v1.0.G019073, HL.SW.v1.0.G011763,
HL.SW.v1.0.G000830, HL.SW.v1.0.G011641, HL.SW.v1.0.G046423, HL.SW.v1.0.G043544, HL.SW.v1.0.G032116, HL.SW.v1.0.G020279, HL.SW.v1.0.G015004, HL.SW.v1.0.G001161, HL.SW.v1.0.G041678, HL.SW.v1.0.G011966, HL.SW.v1.0.G009695, HL.SW.v1.0.G033507, HL.SW.v1.0.G024280, HL.SW.v1.0.G042517, HL.SW.v1.0.G003815, HL.SW.v1.0.G025434, HL.SW.v1.0.G023511, HL.SW.v1.0.G008510, HL.SW.v1.0.G029725, HL.SW.v1.0.G000296, HL.SW.v1.0.G016298, HL.SW.v1.0.G000519, HL.SW.v1.0.G013166, HL.SW.v1.0.G044233, HL.SW.v1.0.G019452,
HL.SW.v1.0.G011887, HL.SW.v1.0.G008808, HL.SW.v1.0.G031257, HL.SW.v1.0.G011616, HL.SW.v1.0.G039778, HL.SW.v1.0.G026387, HL.SW.v1.0.G042159, HL.SW.v1.0.G028999, HL.SW.v1.0.G044226, HL.SW.v1.0.G022094, HL.SW.v1.0.G035925, HL.SW.v1.0.G016316, HL.SW.v1.0.G046497, HL.SW.v1.0.G043109, HL.SW.v1.0.G006413, HL.SW.v1.0.G012280, HL.SW.v1.0.G028096, HL.SW.v1.0.G013976, HL.SW.v1.0.G006732, HL.SW.v1.0.G025600, HL.SW.v1.0.G027615, HL.SW.v1.0.G017079, HL.SW.v1.0.G015209, HL.SW.v1.0.G026314, HL.SW.v1.0.G041347,
HL.SW.v1.0.G008059, HL.SW.v1.0.G043408, HL.SW.v1.0.G026053, HL.SW.v1.0.G028761, HL.SW.v1.0.G034350, HL.SW.v1.0.G015741, HL.SW.v1.0.G029062, HL.SW.v1.0.G030130, HL.SW.v1.0.G000215, HL.SW.v1.0.G028853, HL.SW.v1.0.G006489, HL.SW.v1.0.G001109, HL.SW.v1.0.G021889, HL.SW.v1.0.G002174, HL.SW.v1.0.G012287, HL.SW.v1.0.G037489, HL.SW.v1.0.G013395, HL.SW.v1.0.G042444, HL.SW.v1.0.G037609, HL.SW.v1.0.G016964, HL.SW.v1.0.G011851, HL.SW.v1.0.G014933, HL.SW.v1.0.G039247, HL.SW.v1.0.G033126, HL.SW.v1.0.G045317,
HL.SW.v1.0.G023551, HL.SW.v1.0.G014799, HL.SW.v1.0.G038670, HL.SW.v1.0.G043849, HL.SW.v1.0.G017832, HL.SW.v1.0.G009168, HL.SW.v1.0.G014719, HL.SW.v1.0.G018593, HL.SW.v1.0.G042548, HL.SW.v1.0.G000258, HL.SW.v1.0.G020746, HL.SW.v1.0.G043696, HL.SW.v1.0.G002000, HL.SW.v1.0.G020875, HL.SW.v1.0.G024692, HL.SW.v1.0.G014369, HL.SW.v1.0.G003678, HL.SW.v1.0.G024955, HL.SW.v1.0.G032492, HL.SW.v1.0.G028342, HL.SW.v1.0.G031943, HL.SW.v1.0.G031600, HL.SW.v1.0.G020245, HL.SW.v1.0.G023694, HL.SW.v1.0.G041727,
HL.SW.v1.0.G015499, HL.SW.v1.0.G035083, HL.SW.v1.0.G043942, HL.SW.v1.0.G035698, HL.SW.v1.0.G027244, HL.SW.v1.0.G006371, HL.SW.v1.0.G044460, HL.SW.v1.0.G040020, HL.SW.v1.0.G016288, HL.SW.v1.0.G044640, HL.SW.v1.0.G016145, HL.SW.v1.0.G030867, HL.SW.v1.0.G036472, HL.SW.v1.0.G029541, HL.SW.v1.0.G040814, HL.SW.v1.0.G033436, HL.SW.v1.0.G028073, HL.SW.v1.0.G034107, HL.SW.v1.0.G030289, HL.SW.v1.0.G011932, HL.SW.v1.0.G028346, HL.SW.v1.0.G000009, HL.SW.v1.0.G043143, HL.SW.v1.0.G031487, HL.SW.v1.0.G011862,
HL.SW.v1.0.G033505, HL.SW.v1.0.G044077, HL.SW.v1.0.G033358, HL.SW.v1.0.G019408, HL.SW.v1.0.G032858, HL.SW.v1.0.G018443, HL.SW.v1.0.G042342, HL.SW.v1.0.G035653, HL.SW.v1.0.G043701, HL.SW.v1.0.G042113, HL.SW.v1.0.G040916, HL.SW.v1.0.G039770, HL.SW.v1.0.G008110, HL.SW.v1.0.G003608, HL.SW.v1.0.G045526, HL.SW.v1.0.G004887, HL.SW.v1.0.G043454, HL.SW.v1.0.G025289, HL.SW.v1.0.G012223, HL.SW.v1.0.G035703, HL.SW.v1.0.G023524, HL.SW.v1.0.G007914, HL.SW.v1.0.G019712, HL.SW.v1.0.G014909, HL.SW.v1.0.G011228,
HL.SW.v1.0.G042452, HL.SW.v1.0.G015834, HL.SW.v1.0.G006839, HL.SW.v1.0.G025276, HL.SW.v1.0.G012561, HL.SW.v1.0.G038689, HL.SW.v1.0.G013980, HL.SW.v1.0.G029409, HL.SW.v1.0.G014588, HL.SW.v1.0.G019761, HL.SW.v1.0.G025962, HL.SW.v1.0.G009884, HL.SW.v1.0.G005728, HL.SW.v1.0.G037530, HL.SW.v1.0.G034845, HL.SW.v1.0.G026665, HL.SW.v1.0.G021284, HL.SW.v1.0.G010371, HL.SW.v1.0.G036601, HL.SW.v1.0.G046197, HL.SW.v1.0.G044170, HL.SW.v1.0.G011422, HL.SW.v1.0.G020103, HL.SW.v1.0.G028977, HL.SW.v1.0.G045235,
HL.SW.v1.0.G013516, HL.SW.v1.0.G028108, HL.SW.v1.0.G005504, HL.SW.v1.0.G013923, HL.SW.v1.0.G035472, HL.SW.v1.0.G004804, HL.SW.v1.0.G036737, HL.SW.v1.0.G044552, HL.SW.v1.0.G046662, HL.SW.v1.0.G028468, HL.SW.v1.0.G025404, HL.SW.v1.0.G009790, HL.SW.v1.0.G040788, HL.SW.v1.0.G034380, HL.SW.v1.0.G044960, HL.SW.v1.0.G021715, HL.SW.v1.0.G007821, HL.SW.v1.0.G018402, HL.SW.v1.0.G031178, HL.SW.v1.0.G014685, HL.SW.v1.0.G010925, HL.SW.v1.0.G025574, HL.SW.v1.0.G004434, HL.SW.v1.0.G004203, HL.SW.v1.0.G022011,
HL.SW.v1.0.G003556, HL.SW.v1.0.G031203, HL.SW.v1.0.G012357, HL.SW.v1.0.G018918, HL.SW.v1.0.G011059, HL.SW.v1.0.G007297, HL.SW.v1.0.G029513, HL.SW.v1.0.G034915, HL.SW.v1.0.G023259, HL.SW.v1.0.G030207, HL.SW.v1.0.G033216, HL.SW.v1.0.G044757, HL.SW.v1.0.G032969, HL.SW.v1.0.G011888, HL.SW.v1.0.G026670, HL.SW.v1.0.G038231, HL.SW.v1.0.G018424, HL.SW.v1.0.G034942, HL.SW.v1.0.G022428, HL.SW.v1.0.G000802, HL.SW.v1.0.G029777, HL.SW.v1.0.G001209, HL.SW.v1.0.G020075, HL.SW.v1.0.G032136, HL.SW.v1.0.G032624,
HL.SW.v1.0.G003654, HL.SW.v1.0.G008695, HL.SW.v1.0.G013146, HL.SW.v1.0.G021032, HL.SW.v1.0.G009803, HL.SW.v1.0.G036571, HL.SW.v1.0.G003051, HL.SW.v1.0.G042767, HL.SW.v1.0.G019655, HL.SW.v1.0.G001140, HL.SW.v1.0.G021020, HL.SW.v1.0.G029555, HL.SW.v1.0.G002507, HL.SW.v1.0.G044927, HL.SW.v1.0.G007705, HL.SW.v1.0.G011898, HL.SW.v1.0.G020423, HL.SW.v1.0.G039678, HL.SW.v1.0.G046149, HL.SW.v1.0.G031163, HL.SW.v1.0.G033836, HL.SW.v1.0.G032557, HL.SW.v1.0.G003822, HL.SW.v1.0.G016790, HL.SW.v1.0.G036042,
HL.SW.v1.0.G000149, HL.SW.v1.0.G019037, HL.SW.v1.0.G002320, HL.SW.v1.0.G035602, HL.SW.v1.0.G024418, HL.SW.v1.0.G012726, HL.SW.v1.0.G009712, HL.SW.v1.0.G003757, HL.SW.v1.0.G030549, HL.SW.v1.0.G013241, HL.SW.v1.0.G006126, HL.SW.v1.0.G040355, HL.SW.v1.0.G009576, HL.SW.v1.0.G041099, HL.SW.v1.0.G045553, HL.SW.v1.0.G034247, HL.SW.v1.0.G004505, HL.SW.v1.0.G020057, HL.SW.v1.0.G024939, HL.SW.v1.0.G021820, HL.SW.v1.0.G010902, HL.SW.v1.0.G011712, HL.SW.v1.0.G031544, HL.SW.v1.0.G002769, HL.SW.v1.0.G007994,
HL.SW.v1.0.G042075, HL.SW.v1.0.G023870, HL.SW.v1.0.G015439, HL.SW.v1.0.G024020, HL.SW.v1.0.G044623, HL.SW.v1.0.G046276, HL.SW.v1.0.G021478, HL.SW.v1.0.G020982, HL.SW.v1.0.G002990, HL.SW.v1.0.G023778, HL.SW.v1.0.G024508, HL.SW.v1.0.G044356, HL.SW.v1.0.G013187, HL.SW.v1.0.G044003, HL.SW.v1.0.G039357, HL.SW.v1.0.G008553, HL.SW.v1.0.G003767, HL.SW.v1.0.G031963, HL.SW.v1.0.G012308, HL.SW.v1.0.G021227, HL.SW.v1.0.G015890, HL.SW.v1.0.G006664, HL.SW.v1.0.G012650, HL.SW.v1.0.G026863, HL.SW.v1.0.G003890,
HL.SW.v1.0.G034212, HL.SW.v1.0.G021960, HL.SW.v1.0.G003413, HL.SW.v1.0.G027312, HL.SW.v1.0.G039103, HL.SW.v1.0.G016537, HL.SW.v1.0.G034012, HL.SW.v1.0.G031300, HL.SW.v1.0.G033137, HL.SW.v1.0.G005151, HL.SW.v1.0.G046060, HL.SW.v1.0.G026573, HL.SW.v1.0.G012460, HL.SW.v1.0.G041288, HL.SW.v1.0.G029324, HL.SW.v1.0.G039252, HL.SW.v1.0.G040211, HL.SW.v1.0.G024630, HL.SW.v1.0.G034768, HL.SW.v1.0.G013235, HL.SW.v1.0.G001704, HL.SW.v1.0.G012257, HL.SW.v1.0.G025219, HL.SW.v1.0.G017582, HL.SW.v1.0.G019783,
HL.SW.v1.0.G033120, HL.SW.v1.0.G032774, HL.SW.v1.0.G043413, HL.SW.v1.0.G038537, HL.SW.v1.0.G033568, HL.SW.v1.0.G043477, HL.SW.v1.0.G040703, HL.SW.v1.0.G023733, HL.SW.v1.0.G014420, HL.SW.v1.0.G034295, HL.SW.v1.0.G038592, HL.SW.v1.0.G037726, HL.SW.v1.0.G034367, HL.SW.v1.0.G001975, HL.SW.v1.0.G026336, HL.SW.v1.0.G032963, HL.SW.v1.0.G035968, HL.SW.v1.0.G033157, HL.SW.v1.0.G013205, HL.SW.v1.0.G041659, HL.SW.v1.0.G006494, HL.SW.v1.0.G038264, HL.SW.v1.0.G042353, HL.SW.v1.0.G034138, HL.SW.v1.0.G002263,
HL.SW.v1.0.G011934, HL.SW.v1.0.G018490, HL.SW.v1.0.G029912, HL.SW.v1.0.G044564, HL.SW.v1.0.G033605, HL.SW.v1.0.G034809, HL.SW.v1.0.G005888, HL.SW.v1.0.G028818, HL.SW.v1.0.G004597, HL.SW.v1.0.G039734, HL.SW.v1.0.G022344, HL.SW.v1.0.G045960, HL.SW.v1.0.G033529, HL.SW.v1.0.G040366, HL.SW.v1.0.G034628, HL.SW.v1.0.G002673, HL.SW.v1.0.G006461, HL.SW.v1.0.G017204, HL.SW.v1.0.G016979, HL.SW.v1.0.G022826, HL.SW.v1.0.G017726, HL.SW.v1.0.G008526, HL.SW.v1.0.G015846, HL.SW.v1.0.G027451, HL.SW.v1.0.G008783,
HL.SW.v1.0.G014453, HL.SW.v1.0.G022778, HL.SW.v1.0.G005454, HL.SW.v1.0.G046222, HL.SW.v1.0.G024408, HL.SW.v1.0.G033599, HL.SW.v1.0.G015065, HL.SW.v1.0.G006679, HL.SW.v1.0.G001425, HL.SW.v1.0.G004188, HL.SW.v1.0.G036297, HL.SW.v1.0.G029808, HL.SW.v1.0.G038101, HL.SW.v1.0.G012067, HL.SW.v1.0.G021022, HL.SW.v1.0.G026261, HL.SW.v1.0.G007451, HL.SW.v1.0.G029714, HL.SW.v1.0.G000103, HL.SW.v1.0.G014991, HL.SW.v1.0.G007106, HL.SW.v1.0.G014821, HL.SW.v1.0.G030474, HL.SW.v1.0.G010919, HL.SW.v1.0.G031222,
HL.SW.v1.0.G000070, HL.SW.v1.0.G034563, HL.SW.v1.0.G017965, HL.SW.v1.0.G039075, HL.SW.v1.0.G020315, HL.SW.v1.0.G038416, HL.SW.v1.0.G037514, HL.SW.v1.0.G013476, HL.SW.v1.0.G021791, HL.SW.v1.0.G034238, HL.SW.v1.0.G024816, HL.SW.v1.0.G036169, HL.SW.v1.0.G001584, HL.SW.v1.0.G019446, HL.SW.v1.0.G011501, HL.SW.v1.0.G038848, HL.SW.v1.0.G046717, HL.SW.v1.0.G014282, HL.SW.v1.0.G032280, HL.SW.v1.0.G029451, HL.SW.v1.0.G045206, HL.SW.v1.0.G023349, HL.SW.v1.0.G015667, HL.SW.v1.0.G045343, HL.SW.v1.0.G029041,
HL.SW.v1.0.G026575, HL.SW.v1.0.G046503, HL.SW.v1.0.G011035, HL.SW.v1.0.G032938, HL.SW.v1.0.G037376, HL.SW.v1.0.G006000, HL.SW.v1.0.G013341, HL.SW.v1.0.G045541, HL.SW.v1.0.G043317, HL.SW.v1.0.G016626, HL.SW.v1.0.G001729, HL.SW.v1.0.G028776, HL.SW.v1.0.G006944, HL.SW.v1.0.G008444, HL.SW.v1.0.G046528, HL.SW.v1.0.G045381, HL.SW.v1.0.G010728, HL.SW.v1.0.G015017, HL.SW.v1.0.G036105, HL.SW.v1.0.G005687, HL.SW.v1.0.G037998, HL.SW.v1.0.G001123, HL.SW.v1.0.G030235, HL.SW.v1.0.G019091, HL.SW.v1.0.G019773,
HL.SW.v1.0.G023485, HL.SW.v1.0.G037386, HL.SW.v1.0.G002510, HL.SW.v1.0.G046072, HL.SW.v1.0.G041310, HL.SW.v1.0.G041807, HL.SW.v1.0.G033562, HL.SW.v1.0.G024048, HL.SW.v1.0.G023596, HL.SW.v1.0.G033877, HL.SW.v1.0.G014985, HL.SW.v1.0.G025921, HL.SW.v1.0.G008170, HL.SW.v1.0.G021410, HL.SW.v1.0.G029474, HL.SW.v1.0.G025250, HL.SW.v1.0.G019829, HL.SW.v1.0.G001331, HL.SW.v1.0.G045106, HL.SW.v1.0.G036682, HL.SW.v1.0.G030667, HL.SW.v1.0.G014013, HL.SW.v1.0.G023213, HL.SW.v1.0.G002997, HL.SW.v1.0.G015567,
HL.SW.v1.0.G000883, HL.SW.v1.0.G033533, HL.SW.v1.0.G034794, HL.SW.v1.0.G041075, HL.SW.v1.0.G009167, HL.SW.v1.0.G029818, HL.SW.v1.0.G004811, HL.SW.v1.0.G027438, HL.SW.v1.0.G039230, HL.SW.v1.0.G036535, HL.SW.v1.0.G018414, HL.SW.v1.0.G014904, HL.SW.v1.0.G011196, HL.SW.v1.0.G034326, HL.SW.v1.0.G006085, HL.SW.v1.0.G001346, HL.SW.v1.0.G005865, HL.SW.v1.0.G023802, HL.SW.v1.0.G026761, HL.SW.v1.0.G045481, HL.SW.v1.0.G004442, HL.SW.v1.0.G010987, HL.SW.v1.0.G035710, HL.SW.v1.0.G019932, HL.SW.v1.0.G017540,
HL.SW.v1.0.G041208, HL.SW.v1.0.G022966, HL.SW.v1.0.G025523, HL.SW.v1.0.G039232, HL.SW.v1.0.G024585, HL.SW.v1.0.G021148, HL.SW.v1.0.G038686, HL.SW.v1.0.G043778, HL.SW.v1.0.G044558, HL.SW.v1.0.G018540, HL.SW.v1.0.G045109, HL.SW.v1.0.G009929, HL.SW.v1.0.G033845, HL.SW.v1.0.G026672, HL.SW.v1.0.G040077, HL.SW.v1.0.G036354, HL.SW.v1.0.G029000, HL.SW.v1.0.G027956, HL.SW.v1.0.G002735, HL.SW.v1.0.G044245, HL.SW.v1.0.G040490, HL.SW.v1.0.G035084, HL.SW.v1.0.G015855, HL.SW.v1.0.G032242, HL.SW.v1.0.G020052,
HL.SW.v1.0.G034566, HL.SW.v1.0.G008255, HL.SW.v1.0.G018381, HL.SW.v1.0.G009372, HL.SW.v1.0.G038833, HL.SW.v1.0.G038215, HL.SW.v1.0.G036444, HL.SW.v1.0.G023887, HL.SW.v1.0.G002415, HL.SW.v1.0.G046274, HL.SW.v1.0.G007561, HL.SW.v1.0.G028240, HL.SW.v1.0.G004852, HL.SW.v1.0.G002044, HL.SW.v1.0.G019033, HL.SW.v1.0.G000463, HL.SW.v1.0.G011225, HL.SW.v1.0.G028125, HL.SW.v1.0.G043364, HL.SW.v1.0.G029758, HL.SW.v1.0.G042252, HL.SW.v1.0.G002129, HL.SW.v1.0.G045748, HL.SW.v1.0.G010437, HL.SW.v1.0.G000096,
HL.SW.v1.0.G017443, HL.SW.v1.0.G003245, HL.SW.v1.0.G016576, HL.SW.v1.0.G003121, HL.SW.v1.0.G017359, HL.SW.v1.0.G002707, HL.SW.v1.0.G003643, HL.SW.v1.0.G042733, HL.SW.v1.0.G019172, HL.SW.v1.0.G036579, HL.SW.v1.0.G013095, HL.SW.v1.0.G012919, HL.SW.v1.0.G002356, HL.SW.v1.0.G027467, HL.SW.v1.0.G042980, HL.SW.v1.0.G002982, HL.SW.v1.0.G029796, HL.SW.v1.0.G038221, HL.SW.v1.0.G020223, HL.SW.v1.0.G010459, HL.SW.v1.0.G041095, HL.SW.v1.0.G033198, HL.SW.v1.0.G036289, HL.SW.v1.0.G004698, HL.SW.v1.0.G006237,
HL.SW.v1.0.G015308, HL.SW.v1.0.G001523, HL.SW.v1.0.G028584, HL.SW.v1.0.G033029, HL.SW.v1.0.G002915, HL.SW.v1.0.G004139, HL.SW.v1.0.G000460, HL.SW.v1.0.G014173, HL.SW.v1.0.G017361, HL.SW.v1.0.G035991, HL.SW.v1.0.G041059, HL.SW.v1.0.G026561, HL.SW.v1.0.G003581, HL.SW.v1.0.G037742, HL.SW.v1.0.G043885, HL.SW.v1.0.G013021, HL.SW.v1.0.G030977, HL.SW.v1.0.G011515, HL.SW.v1.0.G030782, HL.SW.v1.0.G023508, HL.SW.v1.0.G005302, HL.SW.v1.0.G040560, HL.SW.v1.0.G016377, HL.SW.v1.0.G030600, HL.SW.v1.0.G014712,
HL.SW.v1.0.G007698, HL.SW.v1.0.G000743, HL.SW.v1.0.G003135, HL.SW.v1.0.G040065, HL.SW.v1.0.G040323, HL.SW.v1.0.G031873, HL.SW.v1.0.G019190, HL.SW.v1.0.G004372, HL.SW.v1.0.G021608, HL.SW.v1.0.G007972, HL.SW.v1.0.G021078, HL.SW.v1.0.G022568, HL.SW.v1.0.G038039, HL.SW.v1.0.G042521, HL.SW.v1.0.G017589, HL.SW.v1.0.G027567, HL.SW.v1.0.G039257, HL.SW.v1.0.G005291, HL.SW.v1.0.G029393, HL.SW.v1.0.G006202, HL.SW.v1.0.G018653, HL.SW.v1.0.G022769, HL.SW.v1.0.G031881, HL.SW.v1.0.G043827, HL.SW.v1.0.G014342,
HL.SW.v1.0.G005738, HL.SW.v1.0.G018886, HL.SW.v1.0.G015770, HL.SW.v1.0.G034175, HL.SW.v1.0.G024284, HL.SW.v1.0.G002836, HL.SW.v1.0.G033882, HL.SW.v1.0.G029007, HL.SW.v1.0.G017944, HL.SW.v1.0.G016150, HL.SW.v1.0.G003887, HL.SW.v1.0.G036307, HL.SW.v1.0.G001205, HL.SW.v1.0.G045099, HL.SW.v1.0.G041603, HL.SW.v1.0.G015714, HL.SW.v1.0.G012298, HL.SW.v1.0.G020358, HL.SW.v1.0.G002180, HL.SW.v1.0.G027416, HL.SW.v1.0.G033721, HL.SW.v1.0.G011227, HL.SW.v1.0.G036693, HL.SW.v1.0.G015190, HL.SW.v1.0.G043674,
HL.SW.v1.0.G035364, HL.SW.v1.0.G010378, HL.SW.v1.0.G021222, HL.SW.v1.0.G036692, HL.SW.v1.0.G028163, HL.SW.v1.0.G000391, HL.SW.v1.0.G022827, HL.SW.v1.0.G034291, HL.SW.v1.0.G003600, HL.SW.v1.0.G037668, HL.SW.v1.0.G009117, HL.SW.v1.0.G024167, HL.SW.v1.0.G025582, HL.SW.v1.0.G020853, HL.SW.v1.0.G017932, HL.SW.v1.0.G036256, HL.SW.v1.0.G013944, HL.SW.v1.0.G001309, HL.SW.v1.0.G028069, HL.SW.v1.0.G039062, HL.SW.v1.0.G038681, HL.SW.v1.0.G020531, HL.SW.v1.0.G045945, HL.SW.v1.0.G021672

Regulon: HL.SW.v1.0.G008896 targets
